Tricarboxylic acid cycle in Tardiphaga robiniae

Class: Carbohydrate metabolism. Proteins placed by automatic annotation (unreviewed entries).

Sub-pathway: isocitrate from oxaloacetate
Step 1 of 2: citrate synthase (unknown stereospecificity) (EC 2.3.3.16); citrate (Si)-synthase (EC 2.3.3.1). Genes: gltA (A4A58_21995, A0A164ADM7)
  oxaloacetate + acetyl-CoA + H2O = citrate + CoA + H(+) [RHEA:16845]
Step 2 of 2: aconitate hydratase (EC 4.2.1.3); 2-methylisocitrate dehydratase (EC 4.2.1.99). Genes: A4A58_04340 (A0A164B1X1)
  citrate = D-threo-isocitrate [RHEA:10336]
  (2S,3R)-3-hydroxybutane-1,2,3-tricarboxylate = 2-methyl-cis-aconitate + H2O [RHEA:17941]

Sub-pathway: succinate from succinyl-CoA (ligase route)
Step 1 of 1: succinate--CoA ligase (ADP-forming) (EC 6.2.1.5); succinate--CoA ligase (GDP-forming) (EC 6.2.1.4). Genes: sucD (A4A58_04405, A0A161RQ47)
  succinate + ATP + CoA = succinyl-CoA + ADP + phosphate [RHEA:17661]
  GTP + succinate + CoA = succinyl-CoA + GDP + phosphate [RHEA:22120]
Step 1 of 1: succinate--CoA ligase (ADP-forming) (EC 6.2.1.5); succinate--CoA ligase (GDP-forming) (EC 6.2.1.4); malate--CoA ligase (EC 6.2.1.9). Genes: sucC (A4A58_04400, A0A164B236)
  succinate + ATP + CoA = succinyl-CoA + ADP + phosphate [RHEA:17661]
  GTP + succinate + CoA = succinyl-CoA + GDP + phosphate [RHEA:22120]
  (S)-malate + ATP + CoA = (S)-malyl-CoA + ADP + phosphate [RHEA:26193]

Sub-pathway: fumarate from succinate (eukaryal route)
Step 1 of 1: succinate dehydrogenase (EC 1.3.5.1). Genes: A4A58_17315 (A0A161QLS9), A4A58_17320 (A0A163XIT2)
  a quinone + succinate = fumarate + a quinol [RHEA:40523]

Sub-pathway: (S)-malate from fumarate
Step 1 of 1: fumarate hydratase (EC 4.2.1.2). Genes: fumC (A4A58_13775, A0A163XVK6), fumC (A4A58_28285, A0A163YZ74)
  (S)-malate = fumarate + H2O [RHEA:12460]

Not placed at a step:
Other members. Genes: A4A58_17325 (A0A163XIV8)
